Organism: Mus musculus (translated from human by orthology)

Regulation collected from pathway and interaction resources:
- Abl1 (Tyrosine-protein kinase ABL1) acts on [this gene product] [PhosphoSite; PMID 23770091, 32606017]
- Fyn (Tyrosine-protein kinase Fyn) activates [this gene product] [PhosphoSite, SIGNOR; PMID 23770091]
- Sema4b (Semaphorin-4B) acts on [this gene product] [CellTalkDB, Cellinker, EMBRACE, Fantom5, ICELLNET, Ramilowski2015, connectomeDB2020, iTALK, talklr; PMID 17213806]
- Ar (Androgen receptor) regulates transcription of [this gene product] [HTRIdb; PMID 20610535]
- Foxp3 (Forkhead box protein P3) regulates transcription of [this gene product] [HTRIdb; PMID 20554955]
- Phosphorylation at Tyr560 by Fyn [PhosphoSite, SIGNOR; PMID 23770091]; Abl1 [PhosphoSite]
- Phosphorylation at Thr594 by Abl1 [PhosphoSite]
- Phosphorylation at Ser598 by Abl1 [PhosphoSite]
- Phosphorylation at Ser601 by Abl1 [PhosphoSite]
- Phosphorylation at Tyr616 by Fyn [PhosphoSite, SIGNOR; PMID 23770091]; Abl1 [PhosphoSite]
- Phosphorylation at Tyr650 by Fyn [PhosphoSite]; Abl1 [PhosphoSite]
- Phosphorylation at Thr709 by Abl1 [PhosphoSite]
- Phosphorylation at Tyr710 by Fyn [PhosphoSite]; Abl1 [PhosphoSite]
- Phosphorylation at Tyr727 by Fyn [PhosphoSite, SIGNOR; PMID 23770091]
- Phosphorylation at Tyr744 by Fyn [PhosphoSite, SIGNOR; PMID 23770091]; Abl1 [PhosphoSite]

Target: Dcbld2
Identifier: Q91ZV3
Protein name: Discoidin, CUB and LCCL domain-containing protein 2